# Glycerolipid metabolism - Corynebacterium testudinoris
KEGG pathway cted00561
Organism: Corynebacterium testudinoris (Prokaryotes > Bacteria > Actinomycetota > Corynebacterium)
Projected from a reference pathway through KEGG orthologs, so not all of it need apply to this organism.
Class: Metabolism > Lipid metabolism

[Reactions]
  1-Acyl-sn-glycerol 3-phosphate => Phosphatidate. Phosphatidate + CoA <=> 1-Acyl-sn-glycerol 3-phosphate + Acyl-CoA (R02241, EC 2.3.1.51). Catalysed by 1-acyl-sn-glycerol-3-phosphate acyltransferase: plsC (CTEST_09040).
  1,2-Diacyl-sn-glycerol => Triacylglycerol. Triacylglycerol + CoA <=> 1,2-Diacyl-sn-glycerol + Acyl-CoA (R02251, EC 2.3.1.20). Catalysed by diacylglycerol O-acyltransferase / trehalose O-mycolyltransferase / mycolyltransferase Ag85: CTEST_12385.
  sn-Glycerol 3-phosphate => Glycerol. sn-Glycerol 3-phosphate + H2O <=> Glycerol + Orthophosphate (R00841, EC 3.1.3.21). Catalysed by glycerol-1-phosphatase: CTEST_06205.
  Glycerol => sn-Glycerol 3-phosphate. ATP + Glycerol <=> ADP + sn-Glycerol 3-phosphate (R00847, EC 2.7.1.30). Catalysed by glycerol kinase: glpK (CTEST_12445).
  D-Glycerate => 2-Phospho-D-glycerate. D-Glycerate + ATP <=> 2-Phospho-D-glycerate + ADP (R08572, EC 2.7.1.165). Catalysed by glycerate 2-kinase: CTEST_08620, CTEST_10325.

[Compounds on the reference map, across all species]
UDP-glucose; Acyl-CoA; sn-Glycerol 3-phosphate; D-Glucose 1-phosphate; Glycerone phosphate; Glycerol; Fatty acid; Acyl-[acyl-carrier protein]; Glycerone; 3-Phospho-D-glycerate; D-Glycerate; Phosphatidate; Triacylglycerol; D-Glyceraldehyde; 2-Phospho-D-glycerate; 1,2-Diacyl-sn-glycerol; 1-Acyl-sn-glycerol 3-phosphate; 3-Hydroxypropanal; 1-Acylglycerol; Acyl phosphate; Propane-1,3-diol; 1,2-Diacyl-3-beta-D-galactosyl-sn-glycerol; 3-D-Glucosyl-1,2-diacylglycerol; 2-Acyl-3-O-(beta-D-galactosyl)-sn-glycerol; 1,2-Diacyl-3-[3-(alpha-D-N-acetylneuraminyl)-beta-D-galactosyl]-sn-glycerol; 3-beta-D-Galactosyl-sn-glycerol; Digalactosyl-diacylglycerol; Acyl1-monogalactosyl-diacylglycerol; Diglucosyldiacylglycerol; Glycerophosphoglycoglycerolipid; Lipoteichoic acid; 1,2-Diacyl-3-alpha-D-glucosyl-sn-glycerol; alpha-Kojibiosyldiacylglycerol; UDP-6-sulfoquinovose; Sulfoquinovosyldiacylglycerol; Glycerophosphoglycoglycerolipid; Lipoteichoic acid; 1,2-Diacyl-3-O-[beta-D-galactosyl-(1->6)-beta-D-galactosyl]-sn-glycerol

[Related pathways]
  Glycolysis / Gluconeogenesis; Fatty acid degradation; Glycerophospholipid metabolism
